# Coenzyme metabolism > chlorophyll metabolism > chlorophyll biosynthesis > protochlorophyllide oxidoreductase (POR) activities > light-dependent POR chaperone (CPP1)

Organism: Eragrostis curvula
Source: MapMan bin assignment (PLAZA 5.0)

Genes assigned to this bin (4):
EJB05_42871 EJB05_42890 EJB05_49199 EJB05_54250

Identifier: 7.13.1.4.2
Parent bin: Coenzyme metabolism > chlorophyll metabolism > chlorophyll biosynthesis > protochlorophyllide oxidoreductase (POR) activities
